Lipopolysaccharide biosynthesis in Butyricimonas faecalis

Class: Bacterial outer membrane biogenesis. Proteins placed by automatic annotation (unreviewed entries).

Member: 3-deoxy-8-phosphooctulonate synthase (EC 2.5.1.55). Genes: D8S85_18195 (A0A3S9VXM3)
  D-arabinose 5-phosphate + phosphoenolpyruvate + H2O = 3-deoxy-alpha-D-manno-2-octulosonate-8-phosphate + phosphate [RHEA:14053]
